# Dickeya sp. CFBP 1272

Carbohydrate-active enzymes of this genome, by CAZy family (locus or protein name [GenBank protein]).
Taxonomy ID: 1326752
Lineage: cellular organisms; Bacteria; Pseudomonadati; Pseudomonadota; Gammaproteobacteria; Enterobacterales; Pectobacteriaceae; Dickeya; unclassified Dickeya
Glycoside Hydrolases (GH) in 40 proteins; GlycosylTransferases (GT) in 43 proteins; Polysaccharide Lyases (PL) in 13 proteins; Carbohydrate Esterases (CE) in 3 proteins; Carbohydrate-Binding Modules (CBM) in 9 proteins

GH1 (3): V6C41_19780 [XKY18070.1]; V6C41_10255 [XKY20126.1]; V6C41_03815 [XKY18987.1]
GH2 (2): V6C41_15670 [XKY17335.1]; V6C41_12995 (UidA) [XKY16847.1]
GH3 (4): V6C41_16570 [XKY17496.1]; V6C41_12545 [XKY16773.1]; V6C41_20950 (NagZ) [XKY18272.1]; V6C41_16780 (BglX) [XKY17533.1]
GH5+CBM5 (1): V6C41_00240 [XKY18365.1]
GH8 (1): V6C41_07470 [XKY19642.1]
GH19 (2): V6C41_06070 [XKY19401.1]; V6C41_04035 [XKY20246.1]
GH23 (2): V6C41_12610 (MltC) [XKY16782.1]; V6C41_02095 (MltF) [XKY18700.1]
GH23+CBM50+CBM50 (1): V6C41_02460 (MltD) [XKY18762.1]
GH24 (1): V6C41_07310 [XKY19615.1]
GH28 (2): V6C41_06685 [XKY19509.1]; V6C41_03370 [XKY18908.1]
GH30 (1): V6C41_18920 [XKY17922.1]
GH31 (1): V6C41_20920 [XKY18267.1]
GH32 (1): V6C41_10105 [XKY20098.1]
GH33 (2): V6C41_07605 [XKY19667.1]; V6C41_04465 [XKY19108.1]
GH36 (1): V6C41_16140 [XKY17421.1]
GH42 (1): V6C41_01220 [XKY18537.1]
GH43+CBM91 (1): V6C41_18850 [XKY17909.1]
GH53 (1): V6C41_01225 [XKY18538.1]
GH73 (1): V6C41_00085 (FlgJ) [XKY18338.1]
GH77 (1): V6C41_06280 (MalQ) [XKY19441.1]
GH102 (1): V6C41_12730 (MltA) [XKY16803.1]
GH103 (2): V6C41_19450 [XKY18013.1]; V6C41_11850 (MltB) [XKY16655.1]
GH104 (1): V6C41_00255 [XKY18368.1]
GH105 (2): V6C41_19745 [XKY18065.1]; V6C41_04375 [XKY19090.1]
GH186 (1): V6C41_21120 [XKY18302.1]
GHnc (1): V6C41_15560 [XKY20347.1]
GT1 (2): V6C41_15105 [XKY17233.1]; V6C41_00325 [XKY18375.1]
GT2 (12): V6C41_09030 (ArnC) [XKY19913.1]; V6C41_10645 (fragment) [XKY20191.1]; V6C41_11575 [XKY16604.1]; V6C41_21115 (MdoH) [XKY18301.1]; V6C41_08180 [XKY19766.1]; V6C41_10885 [XKY16483.1]; V6C41_09155 [XKY19937.1]; V6C41_10650 (fragment) [XKY20192.1]; V6C41_11610 [XKY16610.1]; V6C41_14515 [XKY17123.1]; V6C41_16530 [XKY17488.1]; V6C41_14485 [XKY17117.1]
GT4 (7): V6C41_08155 [XKY19762.1]; V6C41_14480 (fragment) [XKY17116.1]; V6C41_08170 [XKY19765.1]; V6C41_14475 [XKY17115.1]; V6C41_10895 [XKY16485.1]; V6C41_14470 [XKY17114.1]; V6C41_10890 [XKY16484.1]
GT5 (1): V6C41_06335 (GlgA) [XKY20257.1]
GT9 (4): V6C41_08140 (RfaF) [XKY19759.1]; V6C41_08150 (RfaQ) [XKY19761.1]; V6C41_08145 (RfaC) [XKY19760.1]; V6C41_08165 [XKY19764.1]
GT26 (1): V6C41_06615 (WecG) [XKY19497.1]
GT28 (1): V6C41_04635 (MurG) [XKY19138.1]
GT30 (1): V6C41_08175 (WaaA) [XKY20279.1]
GT35 (2): V6C41_06330 (GlgP) [XKY19451.1]; V6C41_06285 (MalP) [XKY19442.1]
GT41 (1): V6C41_21215 [XKY20407.1]
GT51 (3): V6C41_06195 (MrcA) [XKY19425.1]; V6C41_02325 (MrcB) [XKY18737.1]; V6C41_09950 (MtgA) [XKY20070.1]
GT56 (1): V6C41_06625 [XKY19499.1]
GT81 (1): V6C41_18525 [XKY17851.1]
GT83 (1): V6C41_09015 (ArnT) [XKY19910.1]
GT119 (2): V6C41_13925 (MrdB) [XKY17024.1]; V6C41_04640 (FtsW) [XKY19139.1]
GT120 (1): V6C41_06620 (WzyE) [XKY19498.1]
GT121 (1): V6C41_08160 [XKY19763.1]
GTnc (1): V6C41_14530 [XKY17126.1]
PL1 (5): V6C41_06105 (PelC) [XKY19408.1]; V6C41_02055 [XKY18693.1]; V6C41_06115 (PelZ) [XKY19410.1]; V6C41_02050 (Pele2) [XKY18692.1]; V6C41_06110 (PelB) [XKY19409.1]
PL3 (2): V6C41_18965 [XKY17930.1]; V6C41_01255 (PelI) [XKY18543.1]
PL4 (1): V6C41_18410 [XKY17829.1]
PL9 (3): V6C41_00245 [XKY18366.1]; V6C41_09215 (PelX) [XKY19949.1]; V6C41_17715 (PelN) [XKY17702.1]
PL22 (1): V6C41_19290 (OgL) [XKY17986.1]
PL38 (1): V6C41_09955 [XKY20071.1]
CE8 (1): V6C41_02065 (PemA) [XKY18695.1]
CE11 (1): V6C41_04605 (LpxC) [XKY19132.1]
CE12 (1): V6C41_02060 (PaeY) [XKY18694.1]
CBM48+GH13 (2): V6C41_06345 (GlgX) [XKY19453.1]; V6C41_10225 [XKY20120.1]
CBM50 (1): V6C41_03290 (NlpD) [XKY18894.1]
CBM50+CBM50 (1): V6C41_05205 (AmiB) [XKY19245.1]
CBM63 (1): V6C41_18570 [XKY17858.1]
CBM91 (1): V6C41_18860 (fragment) [XKY17910.1]